Organism: Geodermatophilus tzadiensis. Proteins placed by automatic annotation (unreviewed entries).

Sub-pathway: (S)-allantoin from urate
Step 1 of 3: factor independent urate hydroxylase (EC 1.7.3.3). Genes: LY71_11294 (A0A2T0TQ06)
  urate + O2 + H2O = 5-hydroxyisourate + H2O2 [RHEA:21368]

Pathway: urate degradation (purine metabolism) in Geodermatophilus tzadiensis.
